Pentose and glucuronate interconversions in Vibrio splendidus
Subsystem of Vibrio_splendidus_S51_bc46_testmultiplegenomes (TheMEMOLab/SalmonMicrobialGenomeAtlas_SMGA), a genome-scale metabolic model of Vibrio splendidus. It holds 10 reactions and 13 genes.
The model file names no subsystems; reactions are grouped by the subsystem or pathway that their identifiers have in BiGG, VMH, KEGG or MetaCyc, so a group may be only a fragment of its pathway.

reaction | equation | compartment | EC | gene rule | PMID
R_rxn00213: UTP alpha D glucose 1 phosphate uridylyltransferase | UTP + D-Glucose 1-phosphate → Diphosphate + UDPglucose | cytosol | 2.7.7.9 | Vibrio_splendidus_S51_bc46__testmultiplegenomes.RAST.CDS.329 or Vibrio_splendidus_S51_bc46__testmultiplegenomes.RAST.CDS.235 | -
R_rxn00211: UDP glucose NAD plus 6 oxidoreductase | H2O + 2 NAD+ + UDPglucose ⇌ 3 H+ + 2 NADH + UDP-D-glucuronate | cytosol | 1.1.1.22 | Vibrio_splendidus_S51_bc46__testmultiplegenomes.RAST.CDS.231 or Vibrio_splendidus_S51_bc46__testmultiplegenomes.RAST.CDS.194 | -
R_rxn01124: 2 Dehydro 3 deoxy D gluconate NAD plus 5 oxidoreductase | NAD+ + 2-Dehydro-3-deoxy-D-gluconate ⇌ H+ + NADH + 2,5-Diketo-3-deoxy-D-gluconate | cytosol | 1.1.1.125, 1.1.1.127 | Vibrio_splendidus_S51_bc46__testmultiplegenomes.RAST.CDS.3915 | -
R_rxn01389: ATP L xylulose 5 phosphotransferase | ATP + L-Xylulose → H+ + ADP + L-Xylulose 5-phosphate | cytosol | 2.7.1.53 | Vibrio_splendidus_S51_bc46__testmultiplegenomes.RAST.CDS.4029 | -
R_rxn02321: L ribulose 5 phosphate 3 epimerase | L-Ribulose 5-phosphate ⇌ L-Xylulose 5-phosphate | cytosol | 5.-.-.-, 5.1.3.1, 5.1.3.22 | Vibrio_splendidus_S51_bc46__testmultiplegenomes.RAST.CDS.4032 or Vibrio_splendidus_S51_bc46__testmultiplegenomes.RAST.CDS.4039 | -
R_rxn01911: 3 Dehydro L gulonate NAD plus 2 oxidoreductase | NAD+ + 3-Dehydro-L-gulonate ⇌ H+ + NADH + 2,3-Dioxo-L-gulonate | cytosol | 1.1.1.130 | Vibrio_splendidus_S51_bc46__testmultiplegenomes.RAST.CDS.4021 | -
R_rxn01912: 3 Dehydro L gulonate NADP plus 2 oxidoreductase | NADP+ + 3-Dehydro-L-gulonate ⇌ H+ + NADPH + 2,3-Dioxo-L-gulonate | cytosol | 1.1.1.130 | Vibrio_splendidus_S51_bc46__testmultiplegenomes.RAST.CDS.4021 | -
R_rxn04082: L ribulose 5 phosphate 4 epimerase | L-Ribulose 5-phosphate ⇌ D-Xylulose 5-phosphate | cytosol | 5.1.3.4 | Vibrio_splendidus_S51_bc46__testmultiplegenomes.RAST.CDS.4042 or Vibrio_splendidus_S51_bc46__testmultiplegenomes.RAST.CDS.4026 | -
R_rxn04930: ATP 3 dehydro L gulonate 6 phosphotransferase | ATP + 3-Dehydro-L-gulonate → H+ + ADP + 3-keto-L-gulonate-6-phosphate | cytosol | 2.7.1.53 | Vibrio_splendidus_S51_bc46__testmultiplegenomes.RAST.CDS.4029 | -
R_rxn04928: 3 dehydro L gulonate 6 phosphate carboxy lyase | H+ + 3-keto-L-gulonate-6-phosphate → CO2 + L-Xylulose 5-phosphate | cytosol | 4.1.1.85 | Vibrio_splendidus_S51_bc46__testmultiplegenomes.RAST.CDS.4030 or Vibrio_splendidus_S51_bc46__testmultiplegenomes.RAST.CDS.4040 | -